# Redox homeostasis > glutathione-based redox regulation

Organism: Micromonas commoda
Source: MapMan bin assignment (PLAZA 5.0)

Redox homeostasis > glutathione-based redox regulation > glutathione biosynthesis (2):
- MCO07G639
- MCO14G076

Redox homeostasis > glutathione-based redox regulation > glutathione degradation (3):
MCO16G130, MCO14G182, MCO05G008

Redox homeostasis > glutathione-based redox regulation > glutathione S-transferase activities (1):
MCO03G342

Identifier: 10.3
Parent bin: Redox homeostasis
Child terms with annotated genes: Redox homeostasis > glutathione-based redox regulation > glutathione biosynthesis (2); Redox homeostasis > glutathione-based redox regulation > glutathione degradation (3); Redox homeostasis > glutathione-based redox regulation > glutathione S-transferase activities (1)
